Os05g0430700
Organism: Oryza sativa Japonica Group

Ligands in cell-cell communication lists:
- Os03g0809000: listed by PlantPhoneDB; from orthologs